Coenzyme A biosynthesis in Limosilactobacillus panis DSM 6035

Class: Cofactor biosynthesis. Proteins placed by automatic annotation (unreviewed entries).

Sub-pathway: CoA from (R)-pantothenate
Step 1 of 5: pantothenate kinase (EC 2.7.1.33). Genes: coaA (FD32_GL000534, A0A0R1XCA6)
  (R)-pantothenate + ATP = (R)-4'-phosphopantothenate + ADP + H(+) [RHEA:16373]
Step 3 of 5: phosphopantothenoylcysteine decarboxylase (EC 4.1.1.36); phosphopantothenate--cysteine ligase (CTP) (EC 6.3.2.5). Genes: coaBC (FD32_GL000766, A0A0R1XQ15)
  N-[(R)-4-phosphopantothenoyl]-L-cysteine + H(+) = (R)-4'-phosphopantetheine + CO2 [RHEA:16793]
  (R)-4'-phosphopantothenate + L-cysteine + CTP = N-[(R)-4-phosphopantothenoyl]-L-cysteine + CMP + diphosphate + H(+) [RHEA:19397]
Step 4 of 5: pantetheine-phosphate adenylyltransferase (EC 2.7.7.3). Genes: coaD (FD32_GL000984, A0A0R1X4L9)
  (R)-4'-phosphopantetheine + ATP + H(+) = 3'-dephospho-CoA + diphosphate [RHEA:19801]
Step 5 of 5: dephospho-CoA kinase (EC 2.7.1.24). Genes: coaE (FD32_GL001850, A0A0R1XDM6)
  3'-dephospho-CoA + ATP = ADP + CoA + H(+) [RHEA:18245]
